# Arginine and proline metabolism - Mangrovimonas cancribranchiae
KEGG pathway mcaa00330
Organism: Mangrovimonas cancribranchiae (Prokaryotes > Bacteria > Bacteroidota > Mangrovimonas)
Genes are placed on KEGG's reference pathway by orthology. The organism may not use every step.
Only part of this genome's gene assignments is listed here.
Class: Metabolism > Amino acid metabolism

Proline metabolism (module M00972, complete in this genome):
1) L-Ornithine <=> L-Glutamate 5-semialdehyde. L-Ornithine + 2-Oxoglutarate <=> L-Glutamate 5-semialdehyde + L-Glutamate (R00667, EC 2.6.1.13). Catalysed by ornithine--oxo-acid transaminase: rocD (R3L15_07160).
2) L-Glutamate 5-semialdehyde <=> (S)-1-Pyrroline-5-carboxylate. L-Glutamate 5-semialdehyde <=> (S)-1-Pyrroline-5-carboxylate + H2O (R03314). Non-enzymatic.
3) (S)-1-Pyrroline-5-carboxylate <=> L-Proline. L-Proline + NAD+ <=> (S)-1-Pyrroline-5-carboxylate + NADH + H+ (R01248, EC 1.5.1.2). Catalysed by pyrroline-5-carboxylate reductase: proC (R3L15_01640). Alternatively: L-Proline + NADP+ <=> (S)-1-Pyrroline-5-carboxylate + NADPH + H+ (R01251, EC 1.5.1.2). Catalysed by pyrroline-5-carboxylate reductase: proC.
4) L-Proline => (S)-1-Pyrroline-5-carboxylate. Reaction R01253.

Further reactions:
L-Glutamate => L-Glutamyl 5-phosphate. ATP + L-Glutamate <=> ADP + L-Glutamyl 5-phosphate (R00239, EC 2.7.2.11). Catalysed by glutamate 5-kinase: proB (R3L15_01635).
L-Glutamate 5-semialdehyde => L-Glutamate. L-Glutamate 5-semialdehyde + NADP+ + H2O <=> L-Glutamate + NADPH + H+ (R13148, EC 1.2.1.88). Catalysed by 1-pyrroline-5-carboxylate dehydrogenase: pruA (R3L15_01715).
N1-(3-Aminopropyl)agmatine => Urea + Spermidine. N1-(3-Aminopropyl)agmatine + H2O <=> Spermidine + Urea (R10347, EC 3.5.3.24). Catalysed by N1-aminopropylagmatine ureohydrolase: speB (R3L15_01275).
L-Glutamate 5-semialdehyde => L-Glutamate. L-Glutamate 5-semialdehyde + NAD+ + H2O <=> L-Glutamate + NADH + H+ (R00245, EC 1.2.1.88). Catalysed by 1-pyrroline-5-carboxylate dehydrogenase: pruA.
(S)-1-Pyrroline-5-carboxylate => L-Glutamate. (S)-1-Pyrroline-5-carboxylate + NAD+ + 2 H2O <=> L-Glutamate + NADH + H+ (R00707, EC 1.2.1.88). Catalysed by 1-pyrroline-5-carboxylate dehydrogenase: pruA.
L-1-Pyrroline-3-hydroxy-5-carboxylate => Hydroxyproline. Hydroxyproline + NAD+ <=> L-1-Pyrroline-3-hydroxy-5-carboxylate + NADH + H+ (R03291, EC 1.5.1.2). Catalysed by pyrroline-5-carboxylate reductase: proC.
L-1-Pyrroline-3-hydroxy-5-carboxylate => Hydroxyproline. Hydroxyproline + NADP+ <=> L-1-Pyrroline-3-hydroxy-5-carboxylate + NADPH + H+ (R03293, EC 1.5.1.2). Catalysed by pyrroline-5-carboxylate reductase: proC.
L-4-Hydroxyglutamate semialdehyde => L-erythro-4-Hydroxyglutamate. L-erythro-4-Hydroxyglutamate + NADH + H+ <=> L-4-Hydroxyglutamate semialdehyde + NAD+ + H2O (R05051, EC 1.2.1.88). Catalysed by 1-pyrroline-5-carboxylate dehydrogenase: pruA.
L-erythro-4-Hydroxyglutamate => (4R)-4-Hydroxy-2-oxoglutarate. L-erythro-4-Hydroxyglutamate + 2-Oxoglutarate <=> (4R)-4-Hydroxy-2-oxoglutarate + L-Glutamate (R05052, EC 2.6.1.1). Catalysed by aspartate aminotransferase: R3L15_01695.
L-1-Pyrroline-3-hydroxy-5-carboxylate => L-erythro-4-Hydroxyglutamate. L-1-Pyrroline-3-hydroxy-5-carboxylate + NAD+ + 2 H2O <=> L-erythro-4-Hydroxyglutamate + NADH + H+ (R04444, EC 1.2.1.88). Catalysed by 1-pyrroline-5-carboxylate dehydrogenase: pruA.
L-1-Pyrroline-3-hydroxy-5-carboxylate => L-erythro-4-Hydroxyglutamate. L-1-Pyrroline-3-hydroxy-5-carboxylate + NADP+ + 2 H2O <=> L-erythro-4-Hydroxyglutamate + NADPH + H+ (R04445, EC 1.2.1.88). Catalysed by 1-pyrroline-5-carboxylate dehydrogenase: pruA.

Modules complete in this genome:
Proline biosynthesis, glutamate => proline (M00015)
Proline metabolism (M00972)
